Mitochondrial fatty acid beta-oxidation in Sus scrofa

Class: Lipid metabolism. Proteins placed by automatic annotation (unreviewed entries).

Member: medium-chain acyl-CoA dehydrogenase (EC 1.3.8.7). Genes: ACADM (A0A2C9F350)
  hexanoyl-CoA + oxidized [electron-transfer flavoprotein] + H(+) = (2E)-hexenoyl-CoA + reduced [electron-transfer flavoprotein] [RHEA:43464]
  oxidized [electron-transfer flavoprotein] + hexadecanoyl-CoA + H(+) = (2E)-hexadecenoyl-CoA + reduced [electron-transfer flavoprotein] [RHEA:43448]
  tetradecanoyl-CoA + oxidized [electron-transfer flavoprotein] + H(+) = (2E)-tetradecenoyl-CoA + reduced [electron-transfer flavoprotein] [RHEA:47316]
  dodecanoyl-CoA + oxidized [electron-transfer flavoprotein] + H(+) = (2E)-dodecenoyl-CoA + reduced [electron-transfer flavoprotein] [RHEA:47296]
  a medium-chain 2,3-saturated fatty acyl-CoA + oxidized [electron-transfer flavoprotein] + H(+) = a medium-chain (2E)-enoyl-CoA + reduced [electron-transfer flavoprotein] [RHEA:14477]
  pentanoyl-CoA + oxidized [electron-transfer flavoprotein] + H(+) = (2E)-pentenoyl-CoA + reduced [electron-transfer flavoprotein] [RHEA:43456]
  decanoyl-CoA + oxidized [electron-transfer flavoprotein] + H(+) = (2E)-decenoyl-CoA + reduced [electron-transfer flavoprotein] [RHEA:48176]
  octanoyl-CoA + oxidized [electron-transfer flavoprotein] + H(+) = (2E)-octenoyl-CoA + reduced [electron-transfer flavoprotein] [RHEA:48180]
